# Vesicle trafficking > endocytic trafficking > ESCRT-mediated sorting > ESCRT-III complex > component VPS32/SNF7

Organism: Punica granatum
Source: MapMan bin assignment (PLAZA 5.0)

Genes assigned to this bin (4):
PGR042G2590 PGR042G3109 PGR044G0998 PGR146G0001

Identifier: 22.4.1.3.2
Parent bin: Vesicle trafficking > endocytic trafficking > ESCRT-mediated sorting > ESCRT-III complex
